Protein modification > phosphorylation > protein kinase (BUD32)
Tripterygium wilfordii, MapMan bin assignment (PLAZA 5.0)

Identifier: 18.4.9
Parent bin: Protein modification > phosphorylation

Genes assigned to this bin (1):
- TWI39G0629
